EMBL GEMs Tetrasphaera japonica T1 X7: Glycine, serine, alanine, and threonine metabolism
Organism: Tetrasphaera japonica T1 X7
3 reactions and 4 genes.
The model file names no subsystems; reactions are grouped by the subsystem or pathway that their identifiers have in BiGG, VMH, KEGG or MetaCyc, so a group may be only a fragment of its pathway.

- L-Homoserine + Nicotinamide adenine dinucleotide ⇌ L-Aspartate 4-semialdehyde + H+ + Nicotinamide adenine dinucleotide - reduced in the cytosol. HSDx (EC 1.1.1.3), encoded by WP_048553369.1.
- L-Allo-threonine → Acetaldehyde + Glycine in the cytosol. L-allo-Threonine Aldolase (EC 4.1.2.5), encoded by WP_048555930.1 or WP_083455035.1.
- L-Threonine → Acetaldehyde + Glycine in the cytosol. Threonine aldolase (EC 4.1.2.5), encoded by WP_048552907.1 or WP_048555930.1 or WP_083455035.1.